Responses to stimuli: biotic stimuli and stresses

Organism: Salvia hispanica
Source: Plant Reactome R-SHI-9612650; GO: response to stimulus (GO:0050896)

Inferred computationally, by protein orthology, from the curated rice pathway; names of forms and residue numbers follow that pathway's proteins.

Child pathways:
- Recognition of fungal and bacterial pathogens and immunity response

Genes (sub-pathways included) (6): g13439, g24193, g29284, g31286, g33226, g7198